One subsystem of Gut microbiome atlas model msp_0930, a genome-scale metabolic model of unclassified Lachnospiraceae (metagenomic species pangenome msp_0930): 7 reactions.
The model file names no subsystems; reactions are grouped by the subsystem or pathway that their identifiers have in BiGG, VMH, KEGG or MetaCyc, so a group may be only a fragment of its pathway.

- 4-Hydroxy-2-oxoglutarate → Pyruvate + Glyoxalate in the cytosol. 4-Hydroxy-2-oxoglutarate glyoxylate-lyase (EC 4.1.3.16, 4.1.1.3, 4.1.2.14), no gene assigned.
- NADH + Glyoxalate + H+ → NAD + Glycolate in the cytosol. Glycolate:NAD+ oxidoreductase (EC 1.1.1.26, 1.1.1.29), no gene assigned.
- O2 + Glycolate → H2O2 + Glyoxalate in the cytosol. (S)-2-Hydroxy-acid:oxygen 2-oxidoreductase (EC 1.1.3.15), no gene assigned.
- H2O + 2-Phosphoglycolate → Phosphate + H+ + Glycolate in the cytosol. 2-Phosphoglycolate phosphohydrolase (EC 3.1.3.18), no gene assigned.
- NAD + 1,2-Ethanediol ⇌ NADH + H+ + Glycolaldehyde in the cytosol. Glycol:NAD+ oxidoreductase (EC 1.1.1.77), no gene assigned.
- H2O + NAD + Glycolaldehyde → NADH + 2 H+ + Glycolate in the cytosol. glycolaldehyde:NAD+ oxidoreductase (EC 1.2.1.21), no gene assigned.
- 2-Oxoglutarate + L-Glutamine + 2 H+ + 2 Reducedferredoxin → 2 L-Glutamate + 2 Oxidizedferredoxin in the cytosol. L-Glutamate:ferredoxin oxidoreductase (transaminating) (EC 1.4.7.1), no gene assigned.

Subsystem: Glyoxylate and dicarboxylate metabolism